MapMan bin: Phytohormone action
Species: Triticum dicoccoides
Database: MapMan bin assignment (PLAZA 5.0)
Identifier: 11
Child terms with annotated genes: Phytohormone action > abscisic acid (72); Phytohormone action > signalling peptides (256); Phytohormone action > auxin (202); Phytohormone action > brassinosteroid (64); Phytohormone action > cytokinin (132); Phytohormone action > ethylene (81); Phytohormone action > gibberellin (77); Phytohormone action > jasmonic acid (55); Phytohormone action > salicylic acid (12); Phytohormone action > strigolactone (29)

Phytohormone action > abscisic acid (72):
TRIDC7BG059300, LOC119303474, LOC119348665, TRIDC3BG031080, TRIDC2BG012150, TRIDC5AG004420, LOC119269454, LOC119323008, LOC119285264, LOC119340057, TRIDC1AG052760, LOC119330375, LOC119367753, TRIDC3BG005470, LOC119309505, TRIDC1AG064640, TRIDC2AG063050, TRIDC3BG041670, LOC119368673, TRIDC2AG010220, LOC119270507, TRIDC2BG020160, TRIDC1AG029100, TRIDC1BG060390, TRIDC2BG066900,
LOC119359409, LOC119296385, TRIDC2AG046080, TRIDC5AG037640, TRIDC3AG020730, TRIDC3AG004970, LOC119337006, LOC119290840, LOC119338379, TRIDC1BG031200, TRIDC5AG054610, LOC119312419, LOC119276163, LOC119285436, LOC119307199, TRIDC2BG038380, LOC119307424, TRIDC1AG036850, TRIDC5BG058580, LOC119312128, TRIDC2BG040720, TRIDC3AG031160, TRIDC1BG034550, LOC119303737, TRIDC2BG049050,
TRIDC5AG007950, LOC119329634, TRIDC7AG051030, LOC119329666, LOC119301629, TRIDC7BG043710, LOC119337256, TRIDC3AG037290, TRIDC6AG041630, TRIDC2AG016520, LOC119331108, LOC119312132, LOC119283623, TRIDC2AG033260, TRIDC2BG038840, LOC119277457, TRIDC5BG009570, LOC119354542, LOC119334380, LOC119340240, LOC119341852, TRIDC5BG039750

Phytohormone action > signalling peptides (256):
LOC119266951, LOC119267087, LOC119267879, LOC119268475, LOC119269433, LOC119270071, LOC119270529, LOC119271353, LOC119274753, LOC119275735, LOC119277433, LOC119278077, LOC119278119, LOC119278961, LOC119279346, LOC119281075, LOC119281434, LOC119284170, LOC119285268, LOC119286651, LOC119288782, LOC119288974, LOC119289001, LOC119289003, LOC119289158,
LOC119290836, LOC119291494, LOC119292029, LOC119293309, LOC119293369, LOC119293791, LOC119297400, LOC119298014, LOC119298019, LOC119300834, LOC119301303, LOC119301577, LOC119302678, LOC119303629, LOC119303640, LOC119303734, LOC119304124, LOC119305477, LOC119306261, LOC119307047, LOC119307739, LOC119307863, LOC119308790, LOC119308843, LOC119309625,
LOC119311337, LOC119311357, LOC119311905, LOC119314215, LOC119317191, LOC119317691, LOC119317933, LOC119318113, LOC119319593, LOC119322941, LOC119323724, LOC119323923, LOC119326285, LOC119327633, LOC119328118, LOC119328227, LOC119328732, LOC119328774, LOC119330085, LOC119330585, LOC119331239, LOC119335826, LOC119337347, LOC119337463, LOC119337681,
LOC119337910, LOC119340220, LOC119340406, LOC119341220, LOC119341422, LOC119341986, LOC119349515, LOC119354474, LOC119354701, LOC119356494, LOC119357061, LOC119357785, LOC119358560, LOC119359225, LOC119359424, LOC119359623, LOC119359660, LOC119360826, LOC119362528, LOC119363824, LOC119365690, LOC119365764, LOC119365807, LOC119366314, LOC119366317,
LOC119366318, LOC119366363, LOC119366767, LOC119367563, LOC119367738, LOC119367914, LOC119367958, LOC119368002, LOC119368847, TRIDC1AG000890, TRIDC1AG004980, TRIDC1AG007720, TRIDC1AG013580, TRIDC1AG034220, TRIDC1AG037150, TRIDC1AG037160, TRIDC1AG049330, TRIDC1AG051860, TRIDC1AG052020, TRIDC1AG054380, TRIDC1AG054390, TRIDC1AG054400, TRIDC1AG054460, TRIDC1AG054470, TRIDC1AG054480,
TRIDC1AG054500, TRIDC1AG054510, TRIDC1AG054520, TRIDC1AG057940, TRIDC1BG006950, TRIDC1BG019950, TRIDC1BG020810, TRIDC1BG020840, TRIDC1BG042130, TRIDC1BG045710, TRIDC1BG045720, TRIDC1BG054600, TRIDC1BG059530, TRIDC1BG059910, TRIDC1BG060600, TRIDC1BG062240, TRIDC1BG062250, TRIDC1BG062260, TRIDC1BG062340, TRIDC1BG062350, TRIDC1BG062370, TRIDC1BG062380, TRIDC1BG062390, TRIDC1BG062470, TRIDC2AG001450,
TRIDC2AG014300, TRIDC2AG019650, TRIDC2AG030670, TRIDC2AG047170, TRIDC2AG048710, TRIDC2AG051750, TRIDC2AG073700, TRIDC2AG076740, TRIDC2AG076790, TRIDC2AG078240, TRIDC2BG000970, TRIDC2BG001300, TRIDC2BG010860, TRIDC2BG023650, TRIDC2BG034330, TRIDC2BG040960, TRIDC2BG046080, TRIDC2BG049720, TRIDC2BG054810, TRIDC2BG076110, TRIDC2BG077470, TRIDC2BG080430, TRIDC2BG086210, TRIDC3AG006780, TRIDC3AG008540,
TRIDC3AG012550, TRIDC3AG015000, TRIDC3AG016500, TRIDC3AG022850, TRIDC3AG023790, TRIDC3AG024460, TRIDC3AG038750, TRIDC3AG051970, TRIDC3AG063960, TRIDC3AG068640, TRIDC3AG070260, TRIDC3AG074650, TRIDC3BG009250, TRIDC3BG019610, TRIDC3BG021360, TRIDC3BG022410, TRIDC3BG025780, TRIDC3BG027250, TRIDC3BG028490, TRIDC3BG058530, TRIDC3BG071730, TRIDC3BG079490, TRIDC3BG079670, TRIDC3BG079710, TRIDC3BG079760,
TRIDC3BG079820, TRIDC3BG081960, TRIDC3BG082680, TRIDC4AG000050, TRIDC4AG003840, TRIDC4AG009190, TRIDC4AG014010, TRIDC4AG018910, TRIDC4AG033120, TRIDC4AG043560, TRIDC4AG044970, TRIDC4AG062720, TRIDC4BG001720, TRIDC4BG003730, TRIDC4BG016620, TRIDC4BG016630, TRIDC4BG017340, TRIDC4BG021300, TRIDC4BG021980, TRIDC4BG031060, TRIDC4BG036320, TRIDC5AG002150, TRIDC5AG012060, TRIDC5AG015350, TRIDC5AG029170,
TRIDC5AG029180, TRIDC5AG029200, TRIDC5AG029210, TRIDC5AG039680, TRIDC5BG001960, TRIDC5BG014100, TRIDC5BG019570, TRIDC5BG030740, TRIDC5BG038190, TRIDC5BG042170, TRIDC5BG069560, TRIDC6AG032690, TRIDC6AG042630, TRIDC6AG060640, TRIDC6BG022570, TRIDC6BG029130, TRIDC6BG038970, TRIDC6BG049840, TRIDC6BG049850, TRIDC6BG055600, TRIDC6BG056720, TRIDC6BG071070, TRIDC7AG005720, TRIDC7AG007100, TRIDC7AG026210,
TRIDC7AG051420, TRIDC7AG062540, TRIDC7BG010400, TRIDC7BG044700, TRIDC7BG053170, TRIDC7BG063490

Phytohormone action > auxin (202):
TRIDC4BG039040, LOC119365055, TRIDC7AG008610, LOC119267843, TRIDC7AG045190, TRIDC7AG008700, TRIDC3BG039030, LOC119354990, TRIDC1AG047640, TRIDC2BG052260, TRIDC2AG073110, LOC119286269, TRIDC5BG046500, LOC119320219, TRIDC2BG086510, TRIDC2BG086470, TRIDC2BG049830, TRIDC2AG077530, TRIDC4AG003770, LOC119358387, TRIDC2AG071270, TRIDC4BG048070, TRIDC1BG020760, TRIDC1AG057350, LOC119281397,
TRIDC7BG057520, TRIDC5AG008910, LOC119325836, TRIDC4BG031250, TRIDC6AG046430, TRIDC5AG042570, TRIDC1BG014490, TRIDC5AG034970, LOC119278938, LOC119341800, LOC119289699, LOC119355468, TRIDC5BG067960, LOC119286214, LOC119289008, LOC119326103, LOC119337108, TRIDC7AG008710, TRIDC2AG078430, TRIDC5AG054850, LOC119281138, LOC119303060, TRIDC7BG004420, TRIDC5BG058730, TRIDC7AG021870,
TRIDC4AG061350, LOC119311532, TRIDC5AG070420, LOC119295594, TRIDC5AG063450, LOC119275270, TRIDC7BG004430, LOC119267378, LOC119331590, TRIDC6AG047390, LOC119267093, LOC119328119, TRIDC2BG085660, TRIDC3AG020910, TRIDC6AG058100, LOC119297528, TRIDC4AG061340, TRIDC5AG008920, TRIDC6AG031270, TRIDC3AG034790, TRIDC5BG036740, TRIDC4AG062540, TRIDC7BG057540, TRIDC1AG014260, TRIDC1AG033690,
TRIDC7BG041950, TRIDC4AG032590, LOC119337992, LOC119276850, TRIDC5BG009690, TRIDC7BG012150, LOC119307442, LOC119309460, LOC119338311, TRIDC2AG078390, LOC119302163, LOC119364594, TRIDC5BG044310, TRIDC7AG015130, TRIDC3AG044530, TRIDC2BG086450, TRIDC5AG042850, TRIDC5AG015930, LOC119276889, LOC119275554, LOC119267632, TRIDC6AG055770, TRIDC2BG086460, LOC119275721, TRIDC7AG063800,
LOC119275084, LOC119268482, TRIDC2AG082280, LOC119349061, LOC119267326, LOC119335945, TRIDC6BG067930, LOC119277299, LOC119361695, LOC119352406, TRIDC6AG061510, TRIDC4BG016880, TRIDC4AG049320, TRIDC6AG009020, LOC119310966, TRIDC5BG017760, TRIDC7BG037010, TRIDC6BG065270, LOC119303057, LOC119334439, LOC119269591, LOC119274926, TRIDC2AG001170, LOC119364123, TRIDC2AG023440,
TRIDC1AG011710, LOC119295504, TRIDC2BG077110, TRIDC3BG045390, LOC119328710, TRIDC3AG040210, TRIDC1BG053880, TRIDC5AG046960, LOC119270090, LOC119330402, LOC119268929, TRIDC5BG059920, LOC119289707, LOC119285149, TRIDC7AG008680, TRIDC2BG087120, TRIDC5BG046660, LOC119295505, LOC119268893, TRIDC1BG021450, LOC119268597, TRIDC5BG059350, TRIDC2BG081400, LOC119341237, LOC119270731,
LOC119306843, TRIDC2BG027730, LOC119269396, LOC119284487, TRIDC5BG046700, LOC119322545, TRIDC2BG087220, LOC119330227, TRIDC3BG050420, LOC119281355, LOC119278147, TRIDC7BG053050, TRIDC5BG083540, TRIDC5BG050790, TRIDC7AG051940, LOC119299465, TRIDC7BG031090, TRIDC3BG019700, TRIDC5AG005700, LOC119303911, LOC119287547, LOC119276949, TRIDC2BG079480, TRIDC5AG055920, TRIDC1BG019890,
TRIDC1AG061110, LOC119267219, TRIDC7AG008690, TRIDC4BG016870, LOC119342106, LOC119291708, TRIDC5BG046690, TRIDC4AG061360, LOC119365403, LOC119355365, LOC119277393, TRIDC5BG046670, LOC119277234, TRIDC4AG018450, LOC119269235, TRIDC7AG033510, TRIDC7AG058040, TRIDC6BG055380, TRIDC2BG091310, LOC119291847, TRIDC1BG070060, LOC119311736, TRIDC5BG006270, LOC119269302, LOC119328059,
TRIDC7BG050660, TRIDC6AG014710

Phytohormone action > brassinosteroid (64):
LOC119267182, LOC119267498, LOC119267573, LOC119272014, LOC119272814, LOC119273638, LOC119275034, LOC119275393, LOC119285031, LOC119291889, LOC119303010, LOC119303887, LOC119304005, LOC119308765, LOC119312582, LOC119316892, LOC119324428, LOC119324688, LOC119329279, LOC119329459, LOC119329585, LOC119335645, LOC119336464, LOC119337285, LOC119352699,
LOC119355357, LOC119357195, LOC119364699, LOC119366486, LOC119368500, TRIDC1AG030750, TRIDC1AG054780, TRIDC1AG062860, TRIDC1BG036260, TRIDC1BG072160, TRIDC2AG001510, TRIDC2AG017420, TRIDC2BG001420, TRIDC2BG020980, TRIDC2BG029150, TRIDC3AG012010, TRIDC3AG017440, TRIDC3AG036670, TRIDC3AG052730, TRIDC3BG016160, TRIDC3BG019950, TRIDC3BG022230, TRIDC3BG037690, TRIDC3BG041310, TRIDC3BG059240,
TRIDC3BG084640, TRIDC4AG039960, TRIDC4BG041180, TRIDC5AG004340, TRIDC5AG028880, TRIDC5AG037810, TRIDC5BG004550, TRIDC5BG039930, TRIDC5BG058560, TRIDC6AG025750, TRIDC6AG050670, TRIDC6BG031990, TRIDC6BG059240, TRIDC7BG044290

Phytohormone action > cytokinin (132):
LOC119289997, LOC119365255, LOC119277823, LOC119289538, TRIDC6BG054810, TRIDC7BG058840, LOC119279428, LOC119293175, TRIDC6AG027060, LOC119329513, LOC119309498, TRIDC3BG022900, TRIDC5BG082940, TRIDC1AG024270, LOC119337087, TRIDC5BG082960, TRIDC2AG015770, LOC119331231, LOC119365254, TRIDC5AG050690, TRIDC2BG057700, TRIDC3AG039330, TRIDC1BG073120, TRIDC1BG061050, TRIDC2AG054630,
LOC119278659, TRIDC3BG036060, LOC119289298, LOC119334551, LOC119333514, TRIDC2BG084260, TRIDC4BG007870, TRIDC4AG046270, LOC119324760, LOC119289998, LOC119289204, TRIDC4AG046310, TRIDC4BG002060, TRIDC4AG048140, TRIDC4AG007440, LOC119318313, TRIDC3AG016880, TRIDC2AG059200, TRIDC6AG047030, TRIDC3BG044390, TRIDC4BG001880, TRIDC7BG066850, TRIDC3AG067800, LOC119356563, LOC119332378,
LOC119287927, TRIDC2BG062240, TRIDC1BG063520, TRIDC3BG042080, TRIDC3BG018010, TRIDC2BG057360, TRIDC4AG046460, TRIDC1AG055360, LOC119289307, TRIDC1AG017400, LOC119272055, TRIDC1BG021430, LOC119323445, TRIDC4AG051380, TRIDC7BG007250, TRIDC6BG071510, LOC119365257, LOC119334480, LOC119364365, LOC119330511, TRIDC5AG066050, LOC119284985, LOC119326398, TRIDC1BG009860, TRIDC6AG035580,
LOC119326022, TRIDC3AG016860, TRIDC1AG050490, LOC119270512, LOC119329796, TRIDC7BG007230, TRIDC4AG046320, LOC119269817, LOC119268677, LOC119289996, LOC119357065, TRIDC4BG048440, LOC119365762, LOC119293170, LOC119332913, TRIDC4BG043570, LOC119287169, TRIDC4AG041330, LOC119268276, LOC119294519, LOC119277145, LOC119355824, LOC119349045, LOC119339035, TRIDC3BG069090,
TRIDC3AG013460, LOC119269208, TRIDC3AG066630, LOC119269181, TRIDC3AG061320, TRIDC7AG071700, TRIDC7AG065310, LOC119301077, TRIDC3BG075550, LOC119299496, TRIDC6BG033280, LOC119359724, LOC119277171, TRIDC4BG042180, TRIDC5BG070910, LOC119319004, TRIDC1AG063930, TRIDC7BG066980, TRIDC4BG053110, TRIDC3AG066700, LOC119316247, TRIDC5AG050680, TRIDC1AG053330, LOC119293161, LOC119294727,
LOC119364963, LOC119287270, TRIDC2AG045100, LOC119341166, LOC119301208, LOC119351825, TRIDC7AG017870

Phytohormone action > ethylene (81):
- LOC119268661 (protein REVERSION-TO-ETHYLENE SENSITIVITY1-like)
- LOC119276558 (protein REVERSION-TO-ETHYLENE SENSITIVITY1-like)
- LOC119285413 (ethylene-overproduction protein 1-like)
- LOC119285566 (protein ETHYLENE-INSENSITIVE 3-like 1a)
- LOC119286479 (1-aminocyclopropane-1-carboxylate oxidase-like)
- LOC119286950 (probable ethylene response sensor 1)
- LOC119286960 (protein ETHYLENE-INSENSITIVE 2-like)
- LOC119290628 (protein ETHYLENE-INSENSITIVE 3-like 1a)
- LOC119294760 (probable ethylene response sensor 1)
- LOC119295291 (1-aminocyclopropane-1-carboxylate oxidase-like)
- LOC119296418 (ethylene-overproduction protein 1-like)
- LOC119298725 (probable ethylene response sensor 1)
- LOC119301078 (protein ETHYLENE-INSENSITIVE 2-like)
- LOC119301783 (1-aminocyclopropane-1-carboxylate oxidase 1-like)
- LOC119301784 (1-aminocyclopropane-1-carboxylate oxidase 1-like)
- LOC119302041 (ETHYLENE INSENSITIVE 3-like 3 protein)
- LOC119302713 (tetratricopeptide repeat protein 1-like)
- LOC119303590 (protein RTE1-HOMOLOG-like)
- LOC119306945 (probable ethylene response sensor 1)
- LOC119308598 (protein ETHYLENE-INSENSITIVE 2-like)
- LOC119309902 (1-aminocyclopropane-1-carboxylate oxidase 1-like)
- LOC119309907 (1-aminocyclopropane-1-carboxylate oxidase 1-like)
- LOC119310836 (ETHYLENE INSENSITIVE 3-like 3 protein)
- LOC119311392 (tetratricopeptide repeat protein 1-like)
- LOC119312255 (protein RTE1-HOMOLOG-like)
- LOC119312769 (probable ethylene response sensor 1)
- LOC119314288 (ethylene receptor 4-like)
- LOC119316043 (ETHYLENE INSENSITIVE 3-like 5 protein)
- LOC119316628 (EIN3-binding F-box protein 1-like)
- LOC119322624 (ethylene receptor 4-like)
- LOC119322965 (EIN3-binding F-box protein 1-like)
- LOC119323684 (1-aminocyclopropane-1-carboxylate oxidase 1-like)
- LOC119325003 (1-aminocyclopropane-1-carboxylate oxidase 1-like)
- LOC119325893 (1-aminocyclopropane-1-carboxylate oxidase-like)
- LOC119325903 (1-aminocyclopropane-1-carboxylate oxidase-like)
- LOC119326694 (probable ethylene response sensor 2)
- LOC119328784 (ETHYLENE INSENSITIVE 3-like 3 protein)
- LOC119334362 (1-aminocyclopropane-1-carboxylate oxidase 1-like)
- LOC119337785 (EIN3-binding F-box protein 1-like)
- LOC119340494 (1-aminocyclopropane-1-carboxylate oxidase 1-like)
- LOC119352611 (ethylene receptor 2-like)
- LOC119355252 (protein AUXIN-REGULATED GENE INVOLVED IN ORGAN SIZE-like)
- LOC119361640 (ethylene receptor 2-like)
- LOC119364380 (protein AUXIN-REGULATED GENE INVOLVED IN ORGAN SIZE-like)
- LOC119364849 (1-aminocyclopropane-1-carboxylate oxidase-like)
- LOC119366398 (ETO1-like protein 1)
- LOC119367547 (probable ethylene response sensor 2)
- LOC119367899 (ETHYLENE INSENSITIVE 3-like 5 protein)
- TRIDC1AG012810
- TRIDC2AG011680
- TRIDC2AG047090
- TRIDC2AG057390
- TRIDC2BG014520
- TRIDC2BG016630
- TRIDC2BG060250
- TRIDC2BG085900
- TRIDC3AG013130
- TRIDC3AG056390
- TRIDC3BG017580
- TRIDC3BG063130
- TRIDC3BG069570
- TRIDC4AG036290
- TRIDC4AG040120
- TRIDC4AG046260
- TRIDC4AG065860
- TRIDC4BG002110
- TRIDC4BG006190
- TRIDC4BG009020
- TRIDC4BG013530
- TRIDC6AG043620
- TRIDC6AG048790
- TRIDC6AG048810
- TRIDC6AG058720
- TRIDC6BG057090
- TRIDC6BG057100
- TRIDC6BG060450
- TRIDC6BG069480
- TRIDC7AG004560
- TRIDC7AG052690
- TRIDC7BG023000
- TRIDC7BG070140

Phytohormone action > gibberellin (77):
- TRIDC4AG047300
- TRIDC3AG018090
- LOC119288209 (ent-kaurenoic acid oxidase 1-like)
- LOC119280074 (gibberellin 20 oxidase 2-like)
- LOC119365400 (ent-kaur-16-ene synthase, chloroplastic-like)
- TRIDC7AG026010
- LOC119368771 (gibberellin 3-beta-dioxygenase 2-2-like)
- LOC119272482 (gibberellin 20 oxidase 3-like)
- LOC119340453 (ent-copalyl diphosphate synthase 1, chloroplastic-like)
- TRIDC1BG044760
- TRIDC7AG037180
- TRIDC3AG015280
- TRIDC5BG082800
- TRIDC2BG065700
- TRIDC1BG043370
- TRIDC2AG061260
- TRIDC3AG034870
- TRIDC4AG048310
- TRIDC1AG013350
- TRIDC1AG044990
- TRIDC7BG043260
- LOC119269036 (gibberellin 2-beta-dioxygenase 3)
- TRIDC2AG011200
- LOC119351884 (ent-kaurene oxidase 2-like)
- LOC119277958 (gibberellin 20 oxidase 2-like)
- TRIDC2BG065010
- LOC119329584 (gibberellin 2-beta-dioxygenase 3-like)
- LOC119352313 (gibberellin 3-beta-dioxygenase 2-2-like)
- LOC119367620 (cytochrome P450 714D1-like)
- TRIDC1AG057780
- LOC119368770 (gibberellin 3-beta-dioxygenase 2-1-like)
- LOC119368660 (gibberellin 2-beta-dioxygenase 3-like)
- LOC119308451 (cytochrome P450 714C2-like)
- LOC119294785 (DELLA protein RHT-1)
- TRIDC4AG005980
- TRIDC4BG031280
- TRIDC3BG019850
- TRIDC2BG065030
- LOC119294463 (protein DMR6-LIKE OXYGENASE 1-like)
- TRIDC2BG015140
- TRIDC1AG057770
- LOC119331265 (ent-copalyl diphosphate synthase 1, chloroplastic-like)
- TRIDC7BG016590
- LOC119285592 (cytochrome P450 714B3-like)
- TRIDC1BG021090
- LOC119269944 (gibberellin 20 oxidase 2-like)
- LOC119350858 (gibberellin 2-beta-dioxygenase 3-like)
- TRIDC4BG045640
- LOC119331213 (ent-kaurene oxidase 2-like)
- TRIDC2BG065020
- LOC119277029 (gibberellin 2-beta-dioxygenase 3-like)
- LOC119300931 (cytochrome P450 714C2-like)
- TRIDC2AG061250
- TRIDC2BG065060
- TRIDC3BG023820
- TRIDC7BG029280
- LOC119334757 (ent-kaurenoic acid oxidase 1)
- TRIDC3BG039300
- TRIDC2BG064970
- LOC119333090 (ent-copalyl diphosphate synthase 1, chloroplastic-like)
- LOC119368221 (ent-kaurene oxidase 2-like)
- TRIDC1BG066510
- LOC119332455 (ent-kaurene oxidase 2-like)
- TRIDC1AG049620
- LOC119286472 (cytochrome P450 714C3-like)
- TRIDC1AG038130
- LOC119356230 (ent-kaur-16-ene synthase, chloroplastic-like)
- TRIDC2BG013750
- TRIDC3BG063920
- TRIDC3AG066340
- LOC119286923 (DELLA protein RHT-1)
- LOC119338716 (ent-copalyl diphosphate synthase 1, chloroplastic-like)
- LOC119333805 (gibberellin 2-beta-dioxygenase 2-like)
- TRIDC1BG066520
- LOC119348987 (gibberellin 2-beta-dioxygenase 3-like)
- TRIDC2AG012350
- TRIDC1BG050990

Phytohormone action > jasmonic acid (55):
- LOC119269618 (coronatine-insensitive protein homolog 1a-like)
- LOC119275467 (jasmonoyl--L-amino acid synthetase GH3.3-like)
- LOC119281609 (coronatine-insensitive protein homolog 1b-like)
- LOC119284997 (allene oxide synthase 2-like)
- LOC119288427 (peroxisomal acyl-coenzyme A oxidase 1-like)
- LOC119291133 (allene oxide synthase 2-like)
- LOC119291638 (probable lipoxygenase 6)
- LOC119291653 (protein TIFY 11c-like)
- LOC119294130 (jasmonoyl--L-amino acid synthetase GH3.5-like)
- LOC119303277 (allene oxide synthase 1, chloroplastic)
- LOC119304175 (probable lipoxygenase 8, chloroplastic)
- LOC119306582 (12-oxophytodienoate reductase 7-like)
- LOC119311943 (allene oxide synthase 1, chloroplastic-like)
- LOC119318101 (allene oxide cyclase, chloroplastic-like)
- LOC119323391 (allene oxide cyclase, chloroplastic-like)
- LOC119325214 (allene oxide synthase 4-like)
- LOC119329124 (peroxisomal acyl-coenzyme A oxidase 1-like)
- LOC119329557 (12-oxophytodienoate reductase 7-like)
- LOC119331583 (probable lipoxygenase 8, chloroplastic)
- LOC119337565 (12-oxophytodienoate reductase 7)
- LOC119341611 (probable lipoxygenase 8, chloroplastic)
- LOC119346491 (coronatine-insensitive protein homolog 1b)
- LOC119349182 (cytochrome P450 94B3-like)
- LOC119349753 (jasmonoyl--L-amino acid synthetase GH3.5)
- LOC119356108 (acyl-CoA thioesterase 2-like)
- LOC119358315 (cytochrome P450 94C1-like)
- LOC119362989 (protein TIFY 10b-like)
- LOC119365248 (acyl-CoA thioesterase 2-like)
- LOC119366205 (cytochrome P450 94C1-like)
- LOC119368725 (cytochrome P450 94C1-like)
- TRIDC1AG051870
- TRIDC1BG046910
- TRIDC2AG021460
- TRIDC2AG045820
- TRIDC2AG074660
- TRIDC2BG048740
- TRIDC3AG019330
- TRIDC3AG053350
- TRIDC3BG059420
- TRIDC3BG060040
- TRIDC4AG009070
- TRIDC4AG012380
- TRIDC4AG029460
- TRIDC4BG021020
- TRIDC4BG038040
- TRIDC4BG041850
- TRIDC4BG054850
- TRIDC5AG001270
- TRIDC5AG021990
- TRIDC5AG029990
- TRIDC5AG070980
- TRIDC5BG001260
- TRIDC5BG022480
- TRIDC6AG023650
- TRIDC6AG026910

Phytohormone action > salicylic acid (12):
LOC119269122 LOC119277113 LOC119301388 LOC119308986 LOC119355978 TRIDC2BG059970 TRIDC3AG012960 TRIDC3BG017420 TRIDC6AG008160 TRIDC6BG012120 TRIDC7AG001960 TRIDC7AG002040

Phytohormone action > strigolactone (29):
LOC119355122, TRIDC3BG045940, LOC119274767, TRIDC7AG056670, TRIDC3AG008800, TRIDC7BG049210, TRIDC6BG033490, TRIDC7AG058340, TRIDC4AG055470, LOC119271874, LOC119361072, TRIDC7BG001090, LOC119272996, LOC119301020, LOC119357533, LOC119330744, LOC119286161, LOC119337959, TRIDC6AG027340, LOC119351838, LOC119364244, TRIDC4BG021130, LOC119291313, TRIDC3BG073050, TRIDC7BG043440,
TRIDC3AG064660, TRIDC3AG040750, TRIDC7AG012870, TRIDC4AG006480
